MapMan bin: Lipid metabolism > galactolipid and sulfolipid biosynthesis > UDP-sulfoquinovose:DAG sulfoquinovosyltransferase
Species: Cardamine hirsuta
Database: MapMan bin assignment (PLAZA 5.0)
Identifier: 5.3.7
Parent bin: Lipid metabolism > galactolipid and sulfolipid biosynthesis

Genes assigned to this bin (1):
- CARHR211550
